L-isoleucine biosynthesis in Serpentinimonas raichei

Class: Amino-acid biosynthesis. Proteins placed by automatic annotation (unreviewed entries).

Sub-pathway: 2-oxobutanoate from L-threonine
Step 1 of 1: threonine ammonia-lyase (EC 4.3.1.19). Genes: ilvA (SRAA_1803, A0A060NJD7)
  L-threonine = 2-oxobutanoate + NH4(+) [RHEA:22108]

Sub-pathway: L-isoleucine from 2-oxobutanoate
Step 1 of 4: acetolactate synthase (EC 2.2.1.6). Genes: ilvB (SRAA_1581, A0A060NJQ9), ilvH (SRAA_1580, A0A060NRB0)
  2 pyruvate + H(+) = (2S)-2-acetolactate + CO2 [RHEA:25249]
Step 2 of 4: ketol-acid reductoisomerase (NADP(+)) (EC 1.1.1.86); ketol-acid reductoisomerase [NAD(P)(+)] (EC 1.1.1.383). Genes: ilvC (SRAA_1579, A0A060NPJ4)
  (2R)-2,3-dihydroxy-3-methylbutanoate + NADP(+) = (2S)-2-acetolactate + NADPH + H(+) [RHEA:22068]
  (2R,3R)-2,3-dihydroxy-3-methylpentanoate + NADP(+) = (S)-2-ethyl-2-hydroxy-3-oxobutanoate + NADPH + H(+) [RHEA:13493]
Step 3 of 4: dihydroxy-acid dehydratase (EC 4.2.1.9). Genes: ilvD (SRAA_0847, A0A060NG78)
  (2R)-2,3-dihydroxy-3-methylbutanoate = 3-methyl-2-oxobutanoate + H2O [RHEA:24809]
  (2R,3R)-2,3-dihydroxy-3-methylpentanoate = (S)-3-methyl-2-oxopentanoate + H2O [RHEA:27694]
Step 4 of 4: branched-chain-amino-acid transaminase (EC 2.6.1.42). Genes: ilvE (SRAA_0331, A0A060NHH7)
  L-leucine + 2-oxoglutarate = 4-methyl-2-oxopentanoate + L-glutamate [RHEA:18321]
  L-valine + 2-oxoglutarate = 3-methyl-2-oxobutanoate + L-glutamate [RHEA:24813]
  L-isoleucine + 2-oxoglutarate = (S)-3-methyl-2-oxopentanoate + L-glutamate [RHEA:24801]
